A KEGG organism pathway
Organism: Streptomyces gardneri (Prokaryotes > Bacteria > Actinomycetota > Streptomyces)
Projected from a reference pathway through KEGG orthologs, so not all of it need apply to this organism.

Reactions
* Succinate + Quinone => Fumarate + Hydroquinone. Quinone + Succinate <=> Hydroquinone + Fumarate (R02164, EC 1.3.5.1). Catalysed by succinate dehydrogenase flavoprotein subunit: H4W23_35635, H4W23_24980, H4W23_26230; succinate dehydrogenase iron-sulfur subunit: H4W23_35640, H4W23_24975, H4W23_26225; succinate dehydrogenase cytochrome b subunit: H4W23_35630, sdhC (H4W23_24990); succinate dehydrogenase membrane anchor subunit: H4W23_24985.
* Ubiquinone + NADH + H+ => Ubiquinol + NAD+. Ubiquinone + NADH + H+ + 4 H+ <=> Ubiquinol + NAD+ + 4 H+ (R11945, EC 7.1.1.2). Catalysed by NADH-quinone oxidoreductase subunit A: H4W23_23610, H4W23_23830; NADH-quinone oxidoreductase subunit B: H4W23_23615, H4W23_23835; NADH-quinone oxidoreductase subunit C: H4W23_23620, H4W23_23840; NADH-quinone oxidoreductase subunit D: H4W23_18230, H4W23_23625; NADH-quinone oxidoreductase subunit E: nuoE (H4W23_23630); NADH-quinone oxidoreductase subunit F: nuoF (H4W23_23635); NADH-quinone oxidoreductase subunit G: H4W23_23640; NADH-quinone oxidoreductase subunit H: nuoH (H4W23_23645), H4W23_23845; NADH-quinone oxidoreductase subunit I: nuoI (H4W23_23650), H4W23_23850; NADH-quinone oxidoreductase subunit J: H4W23_23655, H4W23_23855; NADH-quinone oxidoreductase subunit K: nuoK (H4W23_23660), nuoK (H4W23_23860); NADH-quinone oxidoreductase subunit L: nuoL (H4W23_23665), H4W23_23865; NADH-quinone oxidoreductase subunit M: H4W23_23670, H4W23_23870; NADH-quinone oxidoreductase subunit N: nuoN (H4W23_23675), H4W23_23875.

Other genes on the map
* H4W23_03020: NAD(P)/FAD-dependent oxidoreductase [K03885; EC 1.6.5.9]
* H4W23_16375: NAD(P)/FAD-dependent oxidoreductase [K03885; EC 1.6.5.9]
* H4W23_19445: FAD-dependent oxidoreductase [K03885; EC 1.6.5.9]
* H4W23_21510: NAD(P)/FAD-dependent oxidoreductase [K03885; EC 1.6.5.9]
* H4W23_10860: Rieske 2Fe-2S domain-containing protein [K03890; EC 7.1.1.8]
* H4W23_10855: cytochrome bc complex cytochrome b subunit [K03891; EC 7.1.1.8]
* H4W23_10865: c-type cytochrome [K03889; EC 7.1.1.8]
* H4W23_09740: protoheme IX farnesyltransferase [K02257; EC 2.5.1.141]
* H4W23_10885: cytochrome c oxidase subunit 4 [K27109; EC 7.1.1.9]
* H4W23_10870: heme-copper oxidase subunit III [K02276; EC 7.1.1.9]
* ctaD (H4W23_08790): cytochrome c oxidase subunit I [K02274; EC 7.1.1.9]
* ctaD (H4W23_10890): cytochrome c oxidase subunit I [K02274; EC 7.1.1.9]
* coxB (H4W23_10895): cytochrome c oxidase subunit II [K02275; EC 7.1.1.9]
* H4W23_09720: heme A synthase [K02259; EC 1.17.99.9]
* H4W23_29305: cytochrome ubiquinol oxidase subunit I [K00425; EC 7.1.1.7]
* H4W23_36625: cytochrome ubiquinol oxidase subunit I [K00425; EC 7.1.1.7]
* H4W23_20610: cytochrome ubiquinol oxidase subunit I [K00425; EC 7.1.1.7]
* H4W23_29300: cytochrome d ubiquinol oxidase subunit II [K00426; EC 7.1.1.7]
* H4W23_36620: cytochrome d ubiquinol oxidase subunit II [K00426; EC 7.1.1.7]
* cydB (H4W23_20615): cytochrome d ubiquinol oxidase subunit II [K00426; EC 7.1.1.7]
* H4W23_27455: F0F1 ATP synthase subunit alpha [K02111; EC 7.1.2.2, 7.2.2.1]
* atpD (H4W23_27465): F0F1 ATP synthase subunit beta [K02112; EC 7.1.2.2, 7.2.2.1]
* H4W23_27460: F0F1 ATP synthase subunit gamma [K02115]
* H4W23_27450: F0F1 ATP synthase subunit delta [K02113]
* H4W23_27470: F0F1 ATP synthase subunit epsilon [K02114]
* atpB (H4W23_27435): F0F1 ATP synthase subunit A [K02108]
* H4W23_32580: hypothetical protein [K02109]
* H4W23_27445: F0F1 ATP synthase subunit B [K02109]
* atpE (H4W23_27440): ATP synthase F0 subunit C [K02110]
* H4W23_18330: inorganic diphosphatase [K01507; EC 3.6.1.1]
* H4W23_21690: RNA degradosome polyphosphate kinase [K00937; EC 2.7.4.1]
* ppk2 (H4W23_34520): polyphosphate kinase 2 [K22468; EC 2.7.4.34]

Name of this pathway: Oxidative phosphorylation - Streptomyces gardneri
KEGG pathway sgx00190
Class: Metabolism > Energy metabolism

Modules complete in this genome
* NADH:quinone oxidoreductase, prokaryotes (M00144)
* Succinate dehydrogenase, prokaryotes (M00149)
* Cytochrome bc1 complex respiratory unit (M00151)
* Cytochrome c oxidase, prokaryotes (M00155)
* F-type ATPase, prokaryotes and chloroplasts (M00157)
